Receptor: CCRL2
Organism: Callithrix jacchus

Ligands in cell-cell communication lists:
CCL19: listed by ConnectomeDB2025; inferred from the human pair; PMID 20002784
CCL5: listed by ConnectomeDB2025; inferred from the human pair; PMID 18397265
RARRES2: listed by ConnectomeDB2025; inferred from the human pair; PMID 18794339, 27716822